Organism: Punica granatum
Source: MapMan bin assignment (PLAZA 5.0)

Genes assigned to this bin (1):
- PGR031G0135

MapMan bin: Cell cycle organisation > mitosis and meiosis > sister chromatid separation > cohesin loading > adherin-recruiting kinase (CDC7)
Identifier: 13.3.4.2.2
Parent bin: Cell cycle organisation > mitosis and meiosis > sister chromatid separation > cohesin loading
